Dopamine biosynthesis in Schistosoma mansoni

Class: Catecholamine biosynthesis. Proteins placed by automatic annotation (unreviewed entries).

Other members. Genes: A0A3Q0KC16
